Organism: Gymnorhina tibicen. Proteins placed by automatic annotation (unreviewed entries).

Sub-pathway: phosphatidylglycerol from CDP-diacylglycerol
Step 1 of 2: CDP-diacylglycerol--glycerol-3-phosphate 1-phosphatidyltransferase (EC 2.7.8.5). Genes: Pgs1 (GYMTIB_R06346, A0A7L1BAP3)
  a CDP-1,2-diacyl-sn-glycerol + sn-glycerol 3-phosphate = a 1,2-diacyl-sn-glycero-3-phospho-(1'-sn-glycero-3'-phosphate) + CMP + H(+) [RHEA:12593]

Pathway: phosphatidylglycerol biosynthesis (phospholipid metabolism) in Gymnorhina tibicen.
